# ABC transporters - Pandoraea vervacti
KEGG pathway pve02010
Organism: Pandoraea vervacti (Prokaryotes > Bacteria > Betaproteobacteria > Pandoraea)
Projected from a reference pathway through KEGG orthologs, so not all of it need apply to this organism.
Class: Environmental Information Processing > Membrane transport

The ATP-binding cassette (ABC) transporters form one of the largest known protein families, and are widespread in bacteria, archaea, and eukaryotes. They couple ATP hydrolysis to active transport of a wide variety of substrates such as ions, sugars, lipids, sterols, peptides, proteins, and drugs. The structure of a prokaryotic ABC transporter usually consists of three components; typically two integral membrane proteins each having six transmembrane segments, two peripheral proteins that bind and hydrolyze ATP, and a periplasmic (or lipoprotein) substrate-binding protein. Many of the genes for the three components form operons as in fact observed in many bacterial and archaeal genomes. On the other hand, in a typical eukaryotic ABC transporter, the membrane spanning protein and the ATP-binding protein are fused, forming a multi-domain protein with the membrane-spanning domain (MSD) and the nucleotide-binding domain (NBD).

[Interactions and regulation (reference wiring, genes placed by orthology)]
Sulfate/Thiosulfate is linked to the complex of UC34_10700 [cysA] + UC34_10695 [cysW] + UC34_10690 [cysU] (relation type not given).
Orthophosphate is linked to the complex of UC34_16460 [pstB] + UC34_16465 [pstA] + UC34_16470 [pstC] + UC34_16475 [pstS] (relation type not given).
Orthophosphoric monoester is linked to the complex of UC34_02980 [phnC] + UC34_02990 [phnE] + UC34_02985 [phnD] (relation type not given).
Taurine is linked to the complex of UC34_04095 [tauB] + UC34_04090 [tauC]/UC34_12880 [tauC] + UC34_04100 [tauA]/UC34_12875 [tauA] (relation type not given).
Alkanesulfonate is linked to the complex of UC34_09515 [ssuB] group (UC34_09515 [ssuB], UC34_09760 [ssuB], UC34_15435 [ssuB], UC34_16400 [ssuB], UC34_17655 [ssuB], UC34_19665 [ssuB], UC34_23835 [ssuB]) + UC34_09510 [ssuC] group (UC34_09510 [ssuC], UC34_09765 [ssuC], UC34_15430 [ssuC], UC34_17650 [ssuC], UC34_19670 [ssuC], UC34_23830 [ssuC]) + UC34_00755 [ssuA] group (UC34_00755 [ssuA], UC34_03950 [ssuA], UC34_08610 [ssuA], UC34_09755 [ssuA], UC34_12080 [ssuA], UC34_12770 [ssuA], UC34_12800 [ssuA], UC34_15425 [ssuA], UC34_16405 [ssuA], UC34_17645 [ssuA], UC34_17665 [ssuA], UC34_19675 [ssuA], UC34_23840 [ssuA]) (relation type not given).
L-Glutamate/L-Aspartate is linked to the complex of artP + UC34_04445 [gltJ] + UC34_04450 [gltK] + UC34_01695 [gltI]/UC34_04440 [gltI] (relation type not given).
Lipo-oligosaccharide is linked to the complex of UC34_02840 [nodI] + UC34_02835 [nodJ] (relation type not given).
Fe3+ is linked to the complex of UC34_01765 [afuC] group (UC34_01765 [afuC], UC34_03090 [afuC], UC34_05585 [afuC], UC34_08595 [afuC]) + UC34_01770 [afuB] group (UC34_01770 [afuB], UC34_03085 [afuB], UC34_05575 [afuB], UC34_08600 [afuB]) + UC34_01775 [afuA] group (UC34_01775 [afuA], UC34_03095 [afuA], UC34_05580 [afuA], UC34_09650 [afuA]) (relation type not given).
Molybdate is linked to the complex of UC34_17960 [modB] + UC34_17685 [modA]/UC34_17955 [modA] (relation type not given).
L-Cystine is linked to UC34_09995 [tcyB] (relation type not given).
Lipoprotein is linked to the complex of UC34_08980 [lolD] + UC34_08975 [lolC_E_F] (relation type not given).
Lipopolysaccharide is linked to the complex of UC34_02935 [lptB] + UC34_06195 [lptG] + UC34_06200 [lptF] (relation type not given).
Betaine/Choline/L-Proline is linked to the complex of UC34_05165 [proV] + UC34_05170 [proW] + UC34_05175 [proX] (relation type not given).
Betaine/Choline/L-Proline is linked to the complex of UC34_21100 [opuA] + UC34_21105 [opuBD]/UC34_21115 [opuBD] + UC34_21110 [opuC] (relation type not given).
L-Valine/L-Leucine/L-Isoleucine is linked to the complex of livF group (livF, UC34_05020 [livG], UC34_00710 [livF], UC34_01405 [livF], UC34_07255 [livF], UC34_08575 [livF], UC34_11245 [livF], UC34_11730 [livF], UC34_13750 [livF], UC34_15450 [livF], UC34_17075 [livF], UC34_17540 [livF], UC34_19190 [livF], UC34_24240 [livF], UC34_24285 [livF]) + UC34_05020 [livG] group (UC34_05020 [livG], UC34_11725 [livG], UC34_24245 [livG], UC34_00715 [livG], UC34_01400 [livG], UC34_05770 [livG], UC34_07250 [livG], UC34_08570 [livG], UC34_11250 [livG], UC34_13755 [livG], UC34_15470 [livG], UC34_17070 [livG], UC34_17535 [livG], UC34_19195 [livG], UC34_24290 [livG]) + UC34_07245 [livH] group (UC34_07245 [livH], UC34_00720 [livM], UC34_01395 [livM], UC34_05020 [livG], UC34_05775 [livM], UC34_08565 [livM], UC34_11255 [livM], UC34_11725 [livG], UC34_13760 [livM], UC34_15460 [livM], UC34_17065 [livM], UC34_17530 [livM], UC34_19200 [livM], UC34_24245 [livG], UC34_24270 [livM]) + UC34_00725 [livH] group (UC34_00725 [livH], UC34_01390 [livH], UC34_05025 [livH], UC34_05780 [livH], UC34_07245 [livH], UC34_08560 [livH], UC34_11260 [livH], UC34_11720 [livH], UC34_13765 [livH], UC34_15465 [livH], UC34_17060 [livH], UC34_17525 [livH], UC34_19205 [livH], UC34_24250 [livH], UC34_24275 [livH]) + UC34_00730 [livK] group (UC34_00730 [livK], UC34_01385 [livK], UC34_02340 [livK], UC34_05030 [livK], UC34_05785 [livK], UC34_06130 [livK], UC34_07240 [livK], UC34_07905 [livK], UC34_08555 [livK], UC34_11265 [livK], UC34_11715 [livK], UC34_13090 [livK], UC34_15080 [livK], UC34_15455 [livK], UC34_17050 [livK], UC34_17520 [livK], UC34_19210 [livK], UC34_20660 [livK], UC34_23740 [livK], UC34_24260 [livK], UC34_24280 [livK]) (relation type not given).
D-Methionine is linked to the complex of UC34_05270 [metN]/UC34_05690 [metN]/UC34_16325 [metN] + UC34_05275 [metI]/UC34_05695 [metI]/UC34_16330 [metI] + UC34_05265 [metQ] group (UC34_05265 [metQ], UC34_05700 [metQ], UC34_15800 [metQ], UC34_16320 [metQ]) (relation type not given).
Urea is linked to the complex of UC34_00200 [urtE]/UC34_01610 [urtE] + UC34_00205 [urtD]/UC34_01615 [urtD] + UC34_00210 [urtC]/UC34_01620 [urtC] + UC34_00215 [urtB]/UC34_01625 [urtB] + UC34_00220 [urtA]/UC34_01630 [urtA] (relation type not given).
Oligopeptide is linked to UC34_12345 [oppD] (relation type not given).
Dipeptide/Heme/5-Aminolevulinate is linked to the complex of UC34_01535 [dppF] + dppD + UC34_01525 [dppC] + UC34_01520 [dppB] + UC34_01515 [dppA]/UC34_15850 [dppA] (relation type not given).
Glutathione is linked to the complex of UC34_07625 [gsiA] + UC34_07640 [gsiD] + UC34_07635 [gsiC] + UC34_07630 [gsiB] (relation type not given).
Phospholipid is linked to the complex of UC34_02415 [mlaF]/UC34_22655 [mlaF] + UC34_02410 [mlaE]/UC34_22650 [mlaE] + UC34_07390 [mlaC]/UC34_22635 [mlaC] + UC34_02420 [mlaD]/UC34_22645 [mlaD] + UC34_22630 [mlaB] (relation type not given).
Fe(III)hydroxamate is linked to the complex of UC34_15495 [fhuD] + UC34_15500 [fhuB] + UC34_15505 [fhuC] (relation type not given).
Adenosine/Inosine/Uridine is linked to the complex of UC34_11375 [bmpA] + UC34_11370 [nupC] + UC34_11360 [nupA] + UC34_11365 [nupB] (relation type not given).
sn-Glycerol 3-phosphate is linked to the complex of UC34_18840 [ugpC] + UC34_07680 [ugpE]/UC34_18835 [ugpE] + UC34_07675 [ugpA]/UC34_18830 [ugpA] + UC34_07670 [ugpB]/UC34_18825 [ugpB] (relation type not given).

[Genes]
UC34_10685: sulfate transporter subunit [K23163]
UC34_10690: sulfate ABC transporter permease subunit CysT [K02046]
UC34_10695: sulfate ABC transporter permease subunit CysW [K02047]
UC34_10700: sulfate ABC transporter ATP-binding protein [K02045; EC 7.3.2.3]
UC34_04100: taurine ABC transporter substrate-binding protein [K15551]
UC34_12875: taurine ABC transporter substrate-binding protein [K15551]
UC34_04090: taurine ABC transporter permease [K15552]
UC34_12880: ABC transporter permease [K15552]
UC34_04095: nitrate ABC transporter ATP-binding protein [K10831; EC 7.6.2.7]
UC34_00755: aliphatic sulfonate ABC transporter substrate-binding protein [K15553]
UC34_03950: hypothetical protein [K15553]
UC34_08610: ABC transporter substrate-binding protein [K15553]
UC34_09755: ABC transporter substrate-binding protein [K15553]
UC34_12080: aliphatic sulfonate ABC transporter substrate-binding protein [K15553]
UC34_12770: aliphatic sulfonate ABC transporter substrate-binding protein [K15553]
UC34_12800: sulfonate ABC transporter substrate-binding protein [K15553]
UC34_15425: nitrate ABC transporter substrate-binding protein [K15553]
UC34_16405: nitrate ABC transporter substrate-binding protein [K15553]
UC34_17645: ABC transporter substrate-binding protein [K15553]
UC34_17665: sulfonate ABC transporter substrate-binding protein [K15553]
UC34_19675: nitrate ABC transporter substrate-binding protein [K15553]
UC34_23840: nitrate ABC transporter substrate-binding protein [K15553]
UC34_09510: ABC transporter permease [K15554]
UC34_09765: ABC transporter permease [K15554]
UC34_15430: ABC transporter permease [K15554]
UC34_17650: sulfonate ABC transporter permease [K15554]
UC34_19670: ABC transporter permease [K15554]
UC34_23830: ABC transporter permease [K15554]
UC34_09515: sulfonate ABC transporter ATP-binding protein [K15555; EC 7.6.2.14]
UC34_09760: mannosyltransferase [K15555; EC 7.6.2.14]
UC34_15435: sulfonate ABC transporter ATP-binding protein [K15555; EC 7.6.2.14]
UC34_16400: sulfonate ABC transporter ATP-binding protein [K15555; EC 7.6.2.14]
UC34_17655: ABC transporter [K15555; EC 7.6.2.14]
UC34_19665: ABC transporter [K15555; EC 7.6.2.14]
UC34_23835: mannosyltransferase [K15555; EC 7.6.2.14]
UC34_17685: molybdenum ABC transporter substrate-binding protein [K02020]
UC34_17955: molybdate ABC transporter substrate-binding protein [K02020]
UC34_17960: molybdate ABC transporter permease [K02018]
UC34_01775: iron ABC transporter substrate-binding protein [K02012]
UC34_03095: putative 2-aminoethylphosphonate ABC transporter substrate-binding protein [K02012]
UC34_05580: ABC transporter substrate-binding protein [K02012]
UC34_09650: Fe(3+) ABC transporter substrate-binding protein [K02012]
UC34_01770: spermidine/putrescine ABC transporter permease [K02011]
UC34_03085: phosphonate ABC transporter permease [K02011]
UC34_05575: ABC transporter permease [K02011]
UC34_08600: iron ABC transporter permease [K02011]
UC34_01765: lipase [K02010; EC 7.2.2.7]
UC34_03090: amino acid ABC transporter substrate-binding protein [K02010; EC 7.2.2.7]
UC34_05585: ABC transporter substrate-binding protein [K02010; EC 7.2.2.7]
UC34_08595: ABC transporter ATP-binding protein [K02010; EC 7.2.2.7]
UC34_05175: glycine betaine ABC transporter substrate-binding protein [K02002]
UC34_05170: glycine/betaine ABC transporter permease [K02001]
UC34_05165: proline/glycine betaine ABC transporter ATP-binding protein [K02000; EC 7.6.2.9]
UC34_21110: glycine/betaine ABC transporter substrate-binding protein [K05845]
UC34_21105: choline ABC transporter permease [K05846]
UC34_21115: glycine/betaine ABC transporter permease [K05846]
UC34_21100: glycine/betaine ABC transporter ATP-binding protein [K05847; EC 7.6.2.9]
UC34_07390: ABC transporter [K07323]
UC34_22635: hypothetical protein [K07323]
UC34_02420: ABC transporter substrate-binding protein [K02067]
UC34_22645: outer membrane lipid asymmetry maintenance protein MlaD [K02067]
UC34_02410: ABC transporter permease [K02066]
UC34_22650: ABC transporter permease [K02066]
UC34_22630: hypothetical protein [K07122]
UC34_02415: ABC transporter ATP-binding protein [K02065]
UC34_22655: ABC transporter ATP-binding protein [K02065]
UC34_11375: BMP family ABC transporter substrate-binding protein [K07335]
UC34_11365: sugar ABC transporter permease [K23535]
UC34_11370: ABC transporter permease [K23536]
UC34_11360: ABC transporter [K23537]
UC34_07670: ABC transporter substrate-binding protein [K05813]
UC34_18825: sn-glycerol-3-phosphate ABC transporter substrate-binding protein [K05813]
UC34_07675: ABC transporter permease [K05814]
UC34_18830: glycerol-3-phosphate transporter permease [K05814]
UC34_07680: ABC transporter permease [K05815]
UC34_18835: glycerol-3-phosphate transporter [K05815]
UC34_18840: sn-glycerol-3-phosphate ABC transporter ATP-binding protein UgpC [K05816; EC 7.6.2.10]
UC34_16475: phosphate ABC transporter substrate-binding protein PstS [K02040]
UC34_16470: phosphate ABC transporter permease subunit PstC [K02037]
UC34_16465: phosphate ABC transporter, permease protein PstA [K02038]
UC34_16460: phosphate ABC transporter ATP-binding protein [K02036; EC 7.3.2.1]
UC34_02985: phosphonate ABC transporter substrate-binding protein [K02044]
UC34_02990: phosphonate ABC transporter, permease protein PhnE [K02042]
UC34_02980: phosphonate ABC transporter ATP-binding protein [K02041; EC 7.3.2.2]
UC34_01695: ABC transporter [K10001]
UC34_04440: ABC transporter [K10001]
UC34_04450: amino acid ABC transporter permease [K10002]
UC34_04445: amino acid ABC transporter permease [K10003]
artP (UC34_04455): arginine transporter ATP-binding subunit [K10004; EC 7.4.2.1]
UC34_09995: ABC transporter permease [K10009]
UC34_00730: branched-chain amino acid ABC transporter substrate-binding protein [K01999]
UC34_01385: ABC transporter substrate-binding protein [K01999]
UC34_02340: branched-chain amino acid ABC transporter substrate-binding protein [K01999]
UC34_05030: ethanolamine utilization protein EutN [K01999]
UC34_05785: leucine ABC transporter subunit substrate-binding protein LivK [K01999]
UC34_06130: branched-chain amino acid ABC transporter substrate-binding protein [K01999]
UC34_07240: ABC transporter substrate-binding protein [K01999]
UC34_07905: ABC transporter permease [K01999]
UC34_08555: ABC transporter substrate-binding protein [K01999]
UC34_11265: amino acid ABC transporter [K01999]
UC34_11715: amino acid ABC transporter substrate-binding protein [K01999]
UC34_13090: branched-chain amino acid ABC transporter substrate-binding protein [K01999]
UC34_15080: ABC transporter permease [K01999]
UC34_15455: ABC transporter permease [K01999]
UC34_17050: ABC transporter substrate-binding protein [K01999]
UC34_17520: ABC transporter substrate-binding protein [K01999]
UC34_19210: branched chain amino acid ABC transporter substrate-binding protein [K01999]
UC34_20660: ABC transporter permease [K01999]
UC34_23740: branched chain amino acid ABC transporter substrate-binding protein [K01999]
UC34_24260: branched-chain amino acid ABC transporter substrate-binding protein [K01999]
UC34_24280: ABC transporter permease [K01999]
UC34_00725: ABC transporter permease [K01997]
UC34_01390: ABC transporter permease [K01997]
UC34_05025: ABC transporter permease [K01997]
UC34_05780: branched-chain amino acid ABC transporter permease LivH [K01997]
UC34_07245: ABC transporter permease [K01997, K01998]
UC34_08560: ABC transporter permease [K01997]
UC34_11260: ABC transporter permease [K01997]
UC34_11720: ABC transporter permease [K01997]
UC34_13765: ABC transporter permease [K01997]
UC34_15465: ABC transporter permease [K01997]
UC34_17060: ABC transporter permease [K01997]
UC34_17525: ABC transporter permease [K01997]
UC34_19205: ABC transporter permease [K01997]
UC34_24250: ABC transporter permease [K01997]
UC34_24275: ABC transporter permease [K01997]
UC34_00720: ABC transporter permease [K01998]
UC34_01395: ABC transporter permease [K01998]
UC34_05020: ABC transporter [K01995, K01996, K01998]
UC34_05775: high-affinity branched-chain amino acid ABC transporter permease LivM [K01998]
UC34_08565: amino acid ABC transporter [K01998]
UC34_11255: ABC transporter permease [K01998]
UC34_11725: ABC transporter [K01995, K01998]
UC34_13760: ABC transporter permease [K01998]
UC34_15460: ABC transporter permease [K01998]
UC34_17065: ABC transporter permease [K01998]
UC34_17530: ABC transporter permease [K01998]
UC34_19200: ABC transporter ATP-binding protein [K01998]
UC34_24245: hypothetical protein [K01995, K01998]
UC34_24270: ABC transporter permease [K01998]
UC34_00715: ABC transporter ATP-binding protein [K01995]
UC34_01400: branched-chain amino acid ABC transporter ATP-binding protein [K01995]
UC34_05770: high-affinity branched-chain amino acid ABC transporter ATP-binding protein LivG [K01995]
UC34_07250: ABC transporter ATP-binding protein [K01995]
UC34_08570: ABC transporter ATP-binding protein [K01995]
UC34_11250: ABC transporter ATP-binding protein [K01995]
UC34_13755: ABC transporter ATP-binding protein [K01995]
UC34_15470: ABC transporter ATP-binding protein [K01995]
UC34_17070: ABC transporter ATP-binding protein [K01995]
UC34_17535: ABC transporter ATP-binding protein [K01995]
UC34_19195: ABC transporter ATP-binding protein [K01995]
UC34_24290: ABC transporter ATP-binding protein [K01995]
UC34_00710: ABC transporter ATP-binding protein [K01996]
UC34_01405: ABC transporter ATP-binding protein [K01996]
livF (UC34_05765): branched-chain amino acid ABC transporter ATP-binding protein [K01996]
UC34_07255: ABC transporter ATP-binding protein [K01996]
UC34_08575: ABC transporter ATP-binding protein [K01996]
UC34_11245: ABC transporter ATP-binding protein [K01996]
UC34_11730: ABC transporter ATP-binding protein [K01996]
UC34_13750: ABC transporter ATP-binding protein [K01996]
UC34_15450: ABC transporter ATP-binding protein [K01996]
UC34_17075: ABC transporter ATP-binding protein [K01996]
UC34_17540: ABC transporter ATP-binding protein [K01996]
UC34_19190: ABC transporter ATP-binding protein [K01996]
UC34_24240: ABC transporter ATP-binding protein [K01996]
UC34_24285: ABC transporter ATP-binding protein [K01996]
UC34_05265: metal ABC transporter substrate-binding protein [K02073]
UC34_05700: metal ABC transporter substrate-binding protein [K02073]
UC34_15800: metal ABC transporter substrate-binding protein [K02073]
UC34_16320: metal ABC transporter substrate-binding protein [K02073]
UC34_05275: ABC transporter permease [K02072]
UC34_05695: DL-methionine transporter permease subunit [K02072]
UC34_16330: ABC transporter permease [K02072]
UC34_05270: ABC transporter ATP-binding protein [K02071]
UC34_05690: phosphate ABC transporter ATP-binding protein [K02071]
UC34_16325: methionine ABC transporter ATP-binding protein [K02071]
UC34_00220: urea ABC transporter substrate-binding protein [K11959]
UC34_01630: urea ABC transporter substrate-binding protein [K11959]
UC34_00215: urea ABC transporter permease subunit UrtB [K11960]
UC34_01625: urea ABC transporter permease subunit UrtB [K11960]
UC34_00210: urea ABC transporter permease subunit UrtC [K11961]
UC34_01620: urea ABC transporter permease subunit UrtC [K11961]
UC34_00205: urea ABC transporter ATP-binding protein UrtD [K11962]
UC34_01615: urea ABC transporter ATP-binding protein UrtD [K11962]
UC34_00200: urea ABC transporter ATP-binding subunit UrtE [K11963]
UC34_01610: urea ABC transporter ATP-binding subunit UrtE [K11963]
UC34_12345: dipeptide/oligopeptide/nickel ABC transporter ATP-binding protein [K15583]
UC34_01515: peptide ABC transporter substrate-binding protein [K12368]
UC34_15850: peptide ABC transporter substrate-binding protein [K12368]
UC34_01520: peptide ABC transporter permease [K12369]
UC34_01525: dipeptide ABC transporter permease DppC [K12370]
dppD (UC34_01530): dipeptide ABC transporter ATP-binding protein DppD [K12371]
UC34_01535: dipeptide ABC transporter ATP-binding protein [K12372]
UC34_07630: glutathione ABC transporter substrate-binding protein GsiB [K13889]
UC34_07635: glutathione ABC transporter permease GsiC [K13890]
UC34_07640: glutathione ABC transporter permease GsiD [K13891]
UC34_07625: glutathione ABC transporter ATP-binding protein GsiA [K13892]
UC34_09620: peptide ABC transporter substrate-binding protein [K13893]
UC34_09625: microcin ABC transporter permease [K13894]
UC34_09630: peptide ABC transporter permease [K13895]
UC34_09635: microcin ABC transporter ATP-binding protein [K13896]
UC34_15495: hypothetical protein [K23227]
UC34_15500: hypothetical protein [K23228]
UC34_15505: hypothetical protein [K10829; EC 7.2.2.16]
UC34_02835: nodulation protein NodJ [K09694]
UC34_02840: nodulation factor ABC transporter ATP-binding protein NodI [K09695]
UC34_08975: cell division protein FtsX [K09808]
UC34_08980: lipoprotein releasing system, ATP-binding protein [K09810; EC 7.6.2.-]
UC34_06200: LPS export ABC transporter permease LptF [K07091]
UC34_06195: LPS export ABC transporter permease LptG [K11720]
UC34_02935: LPS export ABC transporter ATP-binding protein [K06861; EC 7.5.2.5]
UC34_18890: lipid A export permease/ATP-binding protein MsbA [K11085; EC 7.5.2.6]
UC34_22475: ABC transporter [K13409]
UC34_04425: metal ABC transporter permease [K24821]
UC34_07300: macrolide ABC transporter permease/ATP-binding protein MacB [K05685; EC 7.6.2.-]
UC34_19155: macrolide ABC transporter permease/ATP-binding protein MacB [K05685; EC 7.6.2.-]
UC34_15540: peptide ABC transporter [K06160]
UC34_22685: ABC transporter ATP-binding protein [K02471]
